EMBL GEMs Frankia symbiont of Datisca glomerata 4085684: Lipopolysaccharide Biosynthesis / Recycling
Organism: Frankia symbiont of Datisca glomerata 4085684
4 reactions.
The model file names no subsystems; reactions are grouped by the subsystem or pathway that their identifiers have in BiGG, VMH, KEGG or MetaCyc, so a group may be only a fragment of its pathway.

reaction | equation | compartment | EC | gene rule | PMID
Galactosyltransferase LPS O antigen biosynthesis | Undecaprenyl phosphate + UDPgalactose -> UMP + Undecaprenyl-diphosphate-galactose | cytosol | - | - | -
Rhamnosyl transferase LPS O antigen biosynthesis | DTDP-L-rhamnose + Undecaprenyl-diphosphate-galactose -> DTDP + H+ + Undecaprenyl-diphosphate-galactose-rhamnose | cytosol | - | - | -
Mannosyl transferase LPS O antigen biosynthesis | GDP-D-mannose + Undecaprenyl-diphosphate-galactose-rhamnose -> GDP + H+ + Undecaprenyl-diphosphate-galactose-rhamnose-mannose | cytosol | - | - | -
Abequosyl transferase LPS O antigen biosynthesis | Undecaprenyl-diphosphate-galactose-rhamnose-mannose + CDP-abequose -> CDP + H+ + Undecaprenyl diphosphate galactose-rhamnose-mannose-abequose | cytosol | - | - | -